Organism: Steroidobacter denitrificans DSM 18526, genome GCF_001579945.1 (Gammaproteobacteria); 8 of 12 orthologous groups of one pathway present.

- RlmE, 23S rRNA U2552 (ribose-2'-O)-methylase RlmE/FtsJ (COG0293; EC 2.1.1.166): ACG33_RS06840 (WP_066919827.1, 212 aa)
  uridine(2552) in 23S rRNA + S-adenosyl-L-methionine = 2'-O-methyluridine(2552) in 23S rRNA + S-adenosyl-L-homocysteine + H(+)
- RlmH, 23S rRNA pseudoU1915 N3-methylase RlmH (COG1576; EC 2.1.1.177): ACG33_RS05915 (WP_066919533.1, 155 aa)
  pseudouridine(1915) in 23S rRNA + S-adenosyl-L-methionine = N(3)-methylpseudouridine(1915) in 23S rRNA + S-adenosyl-L-homocysteine + H(+)
- RlmJ, 23S rRNA A2030 N6-methylase RlmJ (COG2961; EC 2.1.1.266): ACG33_RS00520 (WP_066917877.1, 303 aa)
  adenosine(2030) in 23S rRNA + S-adenosyl-L-methionine = N(6)-methyladenosine(2030) in 23S rRNA + S-adenosyl-L-homocysteine + H(+)
- RlmK, 23S rRNA G2069 N7-methylase RlmK or C1962 C5-methylase RlmI (COG1092; EC 2.1.1.264): ACG33_RS02875 (WP_066918538.1, 786 aa), ACG33_RS06205 (WP_066919618.1, 402 aa)
  guanosine(2069) in 23S rRNA + S-adenosyl-L-methionine = N(2)-methylguanosine(2069) in 23S rRNA + S-adenosyl-L-homocysteine + H(+)
- RlmL, 23S rRNA G2445 N2-methylase RlmL (COG0116; EC 2.1.1.173): ACG33_RS02875 (WP_066918538.1, 786 aa)
  guanosine(2445) in 23S rRNA + S-adenosyl-L-methionine = N(2)-methylguanosine(2445) in 23S rRNA + S-adenosyl-L-homocysteine + H(+)
- RlmN, 23S rRNA A2503 and tRNA A37 adenine C2-methylase RlmN (COG0820; EC 2.1.1.192): ACG33_RS06590 (WP_066922932.1, 369 aa)
  (1) adenosine(2503) in 23S rRNA + 2 reduced [2Fe-2S]-[ferredoxin] + 2 S-adenosyl-L-methionine = 2-methyladenosine(2503) in 23S rRNA + 5'-deoxyadenosine + L-methionine + 2 oxidized [2Fe-2S]-[ferredoxin] + S-adenosyl-L-homocysteine. (2) adenosine(37) in tRNA + 2 reduced [2Fe-2S]-[ferredoxin] + 2 S-adenosyl-L-methionine = 2-methyladenosine(37) in tRNA + 5'-deoxyadenosine + L-methionine + 2 oxidized [2Fe-2S]-[ferredoxin] + S-adenosyl-L-homocysteine
- RlhA, 23S rRNA C2501 and tRNA U34 5'-hydroxylation protein RlhA/YrrN/YrrO (COG0826): ACG33_RS10845 (WP_210399268.1, 331 aa)
- RluA, 23S rRNA- or tRNA-specific pseudouridine synthase RluA (COG0564; EC 5.4.99.28;EC 5.4.99.29): ACG33_RS09250 (WP_210398986.1, 387 aa), ACG33_RS11960 (WP_066921481.1, 321 aa)
  uridine(32) in tRNA = pseudouridine(32) in tRNA; uridine(746) in 23S rRNA = pseudouridine(746) in 23S rRNA
Not found in this genome: RlmF (COG3129), RlmM (COG2933), MrnC (COG1939), YhaM (COG3481)

Pathway or system: 23S rRNA modification.
